# Ribosome - Mesorhizobium opportunistum
KEGG pathway mop03010
Organism: Mesorhizobium opportunistum (Prokaryotes > Bacteria > Alphaproteobacteria > Mesorhizobium)
Derived from the reference map by orthology, which does not show that the pathway is active here.
Class: Genetic Information Processing > Translation

[Genes]
* Mesop_0293: ribosomal protein S1 [K02945]
* Mesop_4252: ribosomal protein S2 [K02967]
* Mesop_4615: ribosomal protein S3 [K02982]
* Mesop_4813: ribosomal protein S4 [K02986]
* Mesop_4604: ribosomal protein S5 [K02988]
* Mesop_5249: ribosomal protein S6 [K02990]
* Mesop_4625: ribosomal protein S7 [K02992]
* Mesop_4607: ribosomal protein S8 [K02994]
* Mesop_4885: ribosomal protein S9 [K02996]
* Mesop_4622: ribosomal protein S10 [K02946]
* Mesop_4598: 30S ribosomal protein S11 [K02948]
* Mesop_4626: ribosomal protein S12 [K02950]
* Mesop_4599: 30S ribosomal protein S13 [K02952]
* Mesop_4608: ribosomal protein S14 [K02954]
* Mesop_0016: ribosomal protein S15 [K02956]
* Mesop_0974: ribosomal protein S16 [K02959]
* Mesop_4612: 30S ribosomal protein S17 [K02961]
* Mesop_5250: ribosomal protein S18 [K02963]
* Mesop_4617: ribosomal protein S19 [K02965]
* Mesop_6685: ribosomal protein S20 [K02968]
* Mesop_1853: ribosomal protein S21 [K02970]
* Mesop_4634: ribosomal protein L1 [K02863]
* Mesop_4618: ribosomal protein L2 [K02886]
* Mesop_4621: 50S ribosomal protein L3 [K02906]
* Mesop_4620: ribosomal protein L4/L1e [K02926]
* Mesop_4609: ribosomal protein L5 [K02931]
* Mesop_4606: ribosomal protein L6 [K02933]
* Mesop_4632: ribosomal protein L7/L12 [K02935]
* Mesop_5251: ribosomal protein L9 [K02939]
* Mesop_4633: ribosomal protein L10 [K02864]
* Mesop_4635: ribosomal protein L11 [K02867]
* Mesop_4884: ribosomal protein L13 [K02871]
* Mesop_4611: ribosomal protein L14 [K02874]
* Mesop_4602: ribosomal protein L15 [K02876]
* Mesop_4614: ribosomal protein L16 [K02878]
* Mesop_4596: ribosomal protein L17 [K02879]
* Mesop_4605: ribosomal protein L18 [K02881]
* Mesop_1042: ribosomal protein L19 [K02884]
* Mesop_0426: ribosomal protein L20 [K02887]
* Mesop_1234: ribosomal protein L21 [K02888]
* Mesop_4616: ribosomal protein L22 [K02890]
* Mesop_4619: Ribosomal protein L25/L23 [K02892]
* Mesop_4610: ribosomal protein L24 [K02895]
* Mesop_2287: ribosomal 5S rRNA E-loop binding protein Ctc/L25/TL5 [K02897]
* Mesop_1235: ribosomal protein L27 [K02899]
* Mesop_1570: ribosomal protein L28 [K02902]
* Mesop_4613: ribosomal protein L29 [K02904]
* Mesop_4603: ribosomal protein L30 [K02907]
* Mesop_1292: ribosomal protein L31 [K02909]
* Mesop_1393: ribosomal protein L32 [K02911]
* Mesop_4103: ribosomal protein L33 [K02913]
* Mesop_0650: ribosomal protein L34 [K02914]
* Mesop_0425: ribosomal protein L35 [K02916]
* Mesop_1369: 50S ribosomal protein L36 [K02919]
* Mesop_R0015: 16S ribosomal RNA [K01977]
* Mesop_R0021: 16S ribosomal RNA [K01977]
* Mesop_R0018: 23S ribosomal RNA [K01980]
* Mesop_R0024: 23S ribosomal RNA [K01980]
* Mesop_R0019: 5S ribosomal RNA [K01985]
* Mesop_R0025: 5S ribosomal RNA [K01985]
